EMBL GEMs Shimazuella kribbensis DSM 45090: Folate Metabolism
Organism: Shimazuella kribbensis DSM 45090
9 reactions and 5 genes.
The model file names no subsystems; reactions are grouped by the subsystem or pathway that their identifiers have in BiGG, VMH, KEGG or MetaCyc, so a group may be only a fragment of its pathway.

1. Dihydrofolate reductase
   7,8-Dihydrofolate + NADP+ ⇌ NADPH + Folate  (cytosol)
   Genes: WP_028776810.1

2. Glycolaldehyde dehydrogenase, EC 1.2.1.21
   Glycolaldehyde + H2O + NAD+ → Glycolate + 2 H+ + NADH  (cytosol)

3. 2-amino-4-hydroxy-6-hydroxymethyldihydropteridine diphosphokinase
   ATP + 2 Amino 4 hydroxy 6 hydroxymethyl 7 8 dihydropteridine → AMP + H+ + 2 Amino 4 hydroxy 6 hydroxymethyl 7 8 dihydropteridine diphosphate  (cytosol)

4. Dihydropteroate synthase, EC 2.5.1.15
   4-Aminobenzoate + 2 Amino 4 hydroxy 6 hydroxymethyl 7 8 dihydropteridine diphosphate → Dihydropteroate + Diphosphate  (cytosol)
   Genes: WP_083964255.1

5. Methylenetetrahydrofolate dehydrogenase (NADP), EC 1.5.1.5
   5,10-Methylenetetrahydrofolate + NADP+ ⇌ 5,10-Methenyltetrahydrofolate + NADPH  (cytosol)
   Genes: WP_028775634.1

6. Methenyltetrahydrofolate cyclohydrolase, EC 3.5.4.9
   H2O + 5,10-Methenyltetrahydrofolate ⇌ 10-Formyltetrahydrofolate + H+  (cytosol)
   Genes: WP_028775634.1

7. Formyltetrahydrofolate deformylase, EC 3.5.1.10
   10-Formyltetrahydrofolate + H2O → Formate + H+ + 5,6,7,8-Tetrahydrofolate  (cytosol)
   Genes: WP_083964178.1

8. Formate-tetrahydrofolate ligase, EC 6.3.4.3
   ATP + Formate + 5,6,7,8-Tetrahydrofolate → 10-Formyltetrahydrofolate + ADP + Phosphate  (cytosol)
   Genes: WP_028775634.1

9. 5 10 methylenetetrahydrofolatereductase  NADPH, EC 1.5.1.20
   2 H+ + 5,10-Methylenetetrahydrofolate + NADPH → 5-Methyltetrahydrofolate + NADP+  (cytosol)
   Genes: WP_028775925.1